MapMan bin: RNA biosynthesis > DNA-dependent RNA polymerase (Pol) complexes > Pol I-V shared regulatory components
Species: Lolium perenne
Database: MapMan bin assignment (PLAZA 5.0)
Identifier: 15.1.6
Parent bin: RNA biosynthesis > DNA-dependent RNA polymerase (Pol) complexes
Child terms with annotated genes: RNA biosynthesis > DNA-dependent RNA polymerase (Pol) complexes > Pol I-V shared regulatory components > subunit 12 (1); RNA biosynthesis > DNA-dependent RNA polymerase (Pol) complexes > Pol I-V shared regulatory components > subunit 5 (4); RNA biosynthesis > DNA-dependent RNA polymerase (Pol) complexes > Pol I-V shared regulatory components > subunit 6 (2); RNA biosynthesis > DNA-dependent RNA polymerase (Pol) complexes > Pol I-V shared regulatory components > subunit 7 (5); RNA biosynthesis > DNA-dependent RNA polymerase (Pol) complexes > Pol I-V shared regulatory components > subunit 8 (1); RNA biosynthesis > DNA-dependent RNA polymerase (Pol) complexes > Pol I-V shared regulatory components > subunit 9 (3); RNA biosynthesis > DNA-dependent RNA polymerase (Pol) complexes > Pol I-V shared regulatory components > subunit 10 (1); RNA biosynthesis > DNA-dependent RNA polymerase (Pol) complexes > Pol I-V shared regulatory components > subunit 11 (3)

RNA biosynthesis > DNA-dependent RNA polymerase (Pol) complexes > Pol I-V shared regulatory components > subunit 12 (1):
V3.Lp_chr1_0G13596

RNA biosynthesis > DNA-dependent RNA polymerase (Pol) complexes > Pol I-V shared regulatory components > subunit 5 (4):
V3.Lp_chr5_0G7968, V3.Lp_chr2_0G17234, V3.Lp_chr2_0G17246, V3.Lp_chr3_0G18574

RNA biosynthesis > DNA-dependent RNA polymerase (Pol) complexes > Pol I-V shared regulatory components > subunit 6 (2):
- V3.Lp_chr5_0G4680
- V3.Lp_chr4_0G16774

RNA biosynthesis > DNA-dependent RNA polymerase (Pol) complexes > Pol I-V shared regulatory components > subunit 7 (5):
- V3.Lp_chr1_0G12916
- V3.Lp_chr1_0G4250
- V3.Lp_chr2_0G4292
- V3.Lp_chr2_0G20648
- V3.Lp_chr1_0G4268

RNA biosynthesis > DNA-dependent RNA polymerase (Pol) complexes > Pol I-V shared regulatory components > subunit 8 (1):
- V3.Lp_chr7_0.1G10724

RNA biosynthesis > DNA-dependent RNA polymerase (Pol) complexes > Pol I-V shared regulatory components > subunit 9 (3):
- V3.Lp_chr4_0G27940
- V3.Lp_chr4_0G29108
- V3.Lp_chr5_0G4252

RNA biosynthesis > DNA-dependent RNA polymerase (Pol) complexes > Pol I-V shared regulatory components > subunit 10 (1):
- V3.Lp_chr5_0G14278

RNA biosynthesis > DNA-dependent RNA polymerase (Pol) complexes > Pol I-V shared regulatory components > subunit 11 (3):
V3.Lp_chr5_0G15662, V3.Lp_chr3_0G14014, V3.Lp_chr2_0G10534
